Pathway: Polyketide sugar unit biosynthesis - Nocardia yunnanensis
KEGG pathway nyu00523
Organism: Nocardia yunnanensis (Prokaryotes > Bacteria > Actinomycetota > Nocardia)
Derived from the reference map by orthology, which does not show that the pathway is active here.
Class: Metabolism > Metabolism of terpenoids and polyketides

[dTDP-L-Rha biosynthesis, Glc-1P => dTDP-L-Rha (module M00793, complete in this genome)]
(1) D-Glucose 1-phosphate => dTDP-glucose. dTTP + D-Glucose 1-phosphate <=> Diphosphate + dTDP-glucose (R02328, EC 2.7.7.24). Catalysed by glucose-1-phosphate thymidylyltransferase: rfbA (D7D52_25005).
(2) dTDP-glucose => dTDP-4-oxo-6-deoxy-D-glucose. dTDP-glucose <=> dTDP-4-oxo-6-deoxy-D-glucose + H2O (R06513, EC 4.2.1.46). Catalysed by dTDP-glucose 4,6-dehydratase: rfbB (D7D52_24990).
(3) dTDP-4-oxo-6-deoxy-D-glucose <=> dTDP-4-dehydro-beta-L-rhamnose (R06514, EC 5.1.3.13). Catalysed by dTDP-4-dehydrorhamnose 3,5-epimerase: rfbC (D7D52_07655), D7D52_25010.
(4) dTDP-4-dehydro-beta-L-rhamnose => dTDP-L-rhamnose. dTDP-L-rhamnose + NADP+ <=> dTDP-4-dehydro-beta-L-rhamnose + NADPH + H+ (R02777, EC 1.1.1.133). Catalysed by dTDP-4-dehydrorhamnose reductase: rfbD (D7D52_00760).

[Further reactions]
* dTDP-6-deoxy-beta-L-talose <=> dTDP-L-rhamnose (R10279, EC 5.1.3.25). Catalysed by dTDP-L-rhamnose 4-epimerase: D7D52_22730, D7D52_25580.

[Compounds on the reference map, across all species]
D-Glucose 1-phosphate; dTDP-4-dehydro-beta-L-rhamnose; dTDP-glucose; dTDP-6-deoxy-beta-L-talose; dTDP-L-rhamnose; dTDP-4-amino-4,6-dideoxy-D-glucose; dTDP-D-glucuronate; dTDP-3,4-dioxo-2,6-dideoxy-D-glucose; dTDP-D-fucose; dTDP-4-dimethylamino-4,6-dideoxy-5-C-methyl-D-allose; dTDP-4-oxo-5-C-methyl-L-rhamnose; dTDP-4-amino-4,6-dideoxy-5-C-methyl-D-allose; dTDP-4-oxo-6-deoxy-D-glucose; dTDP-3-oxo-6-deoxy-D-glucose; dTDP-3-oxo-4,6-dideoxy-D-glucose; dTDP-3-amino-3,4,6-trideoxy-D-glucose; dTDP-D-desosamine; dTDP-6-deoxy-D-allose; dTDP-3-methyl-4-oxo-2,6-dideoxy-L-allose; dTDP-L-mycarose; Maltol; dTDP-L-megosamine; dTDP-L-olivose; dTDP-L-oleandrose; dTDP-4-oxo-2,6-dideoxy-D-glucose; dTDP-3-amino-3,6-dideoxy-D-glucose; dTDP-4-oxo-6-deoxy-D-allose; dTDP-4-oxo-2,6-dideoxy-L-mannose; dTDP-4-oxo-2,6-dideoxy-D-allose; dTDP-D-mycaminose; dTDP-3-amino-2,3,6-trideoxy-4-keto-D-glucose; dTDP-5-dimethyl-L-lyxose; dTDP-3-oxo-2,6-dideoxy-D-glucose; dTDP-2,6-dideoxy-D-kanosamine; dTDP-D-angolosamine; dTDP-4-oxo-2,3,6-trideoxy-D-glucose; dTDP-4-amino-2,3,4,6-tetradeoxy-D-glucose; dTDP-D-forosamine; dTDP-3-methyl-4-oxo-2,6-dideoxy-D-glucose; dTDP-3-amino-3,6-dideoxy-alpha-D-galactopyranose; dTDP-3-dimethylamino-3,6-dideoxy-alpha-D-galactopyranose; dTDP-3-dehydro-6-deoxy-alpha-D-galactopyranose; dTDP-3-acetamido-3,6-dideoxy-alpha-D-galactopyranose; dTDP-alpha-D-fucofuranose; dTDP-3-O-methyl-4-oxo-2,6-dideoxy-L-mannose; dTDP-3-N,N-dimethylamino-2,3,6-trideoxy-4-keto-D-glucose; dTDP-3-N,N-dimethylamino-4-oxo-2,3,6-trideoxy-L-allose; dTDP-4-hydroxyamino-4,6-dideoxy-alpha-D-glucose; dTDP-4-deoxy-4-thio-alpha-D-digitoxose; dTDP-3-O-methyl-beta-L-rhamnose; dTDP-4-oxo-alpha-D-xylose; dTDP-4-oxo-2-deoxy-alpha-D-pentos-2-ene; dTDP-4-oxo-2-deoxy-beta-L-xylose; dTDP-4-amino-2,4-dideoxy-beta-L-xylose; dTDP-4-methylamino-2,4-dideoxy-beta-L-xylose; dTDP-4-ethylamino-3-O-methyl-2,4-dideoxy-L-threo-pentopyranose; dTDP-3-methyl-4-oxo-alpha-D-ribopyranose; dTDP-madurosamine

[Modules complete in this genome]
* dTDP-L-Rha biosynthesis, Glc-1P => dTDP-L-Rha (M00793)

[Related pathways]
* Novobiocin biosynthesis; Amino sugar and nucleotide sugar metabolism; Streptomycin biosynthesis; Biosynthesis of enediyne antibiotics
